Pathway: One carbon pool by folate - Mycolicibacterium arabiense
KEGG pathway marz00670
Organism: Mycolicibacterium arabiense (Prokaryotes > Bacteria > Actinomycetota > Mycolicibacterium)
Projected from a reference pathway through KEGG orthologs, so not all of it need apply to this organism.
Class: Metabolism > Metabolism of cofactors and vitamins

Betaine biosynthesis, choline => betaine (module M00555, complete in this genome):
Step 1: Choline => Betaine aldehyde. Choline + Oxygen <=> Betaine aldehyde + Hydrogen peroxide (R01022, EC 1.1.3.17). Catalysed by choline oxidase: MARA_06160.
Step 2: Betaine aldehyde => Betaine. Betaine aldehyde + NAD+ + H2O <=> Betaine + NADH + 2 H+ (R02565, EC 1.2.1.8). Catalysed by betaine-aldehyde dehydrogenase: betB (MARA_06140), MARA_25990. Alternatively: Betaine aldehyde + NADP+ + H2O <=> Betaine + NADPH + 2 H+ (R02566, EC 1.2.1.8). Catalysed by betaine-aldehyde dehydrogenase: betB, MARA_25990. Alternatively: Betaine aldehyde + Oxygen + H2O <=> Betaine + Hydrogen peroxide (R08211, EC 1.1.3.17). Catalysed by choline oxidase: MARA_06160.

Methionine degradation (module M00035, complete in this genome):
Step 1: L-Methionine => S-Adenosyl-L-methionine. Orthophosphate + Diphosphate + S-Adenosyl-L-methionine <=> ATP + L-Methionine + H2O (R00177, EC 2.5.1.6). Catalysed by S-adenosylmethionine synthetase: metK (MARA_13960).
Step 2: S-Adenosyl-L-methionine => S-Adenosyl-L-homocysteine. S-Adenosyl-L-methionine + DNA cytosine <=> S-Adenosyl-L-homocysteine + 5-Methylcytosine in DNA (R04858, EC 2.1.1.37). Catalysed by DNA (cytosine-5)-methyltransferase 1: MARA_00520, ydiO (MARA_29060), ydiP (MARA_29070), MARA_33950.
Step 3: S-Adenosyl-L-homocysteine => L-Homocysteine. S-Adenosyl-L-homocysteine + H2O <=> Adenosine + L-Homocysteine (R00192, EC 3.13.2.1). Catalysed by adenosylhomocysteinase: ahcY (MARA_24160).
Step 4: L-Serine + L-Homocysteine => L-Cystathionine. L-Serine + L-Homocysteine <=> L-Cystathionine + H2O (R01290, EC 4.2.1.22). Catalysed by cystathionine beta-synthase: MARA_53990.

C1-unit interconversion, prokaryotes (module M00140, partly present):
Step 1: Tetrahydrofolate <=> 5,10-Methylenetetrahydrofolate. 5,10-Methylenetetrahydrofolate + Glycine + H2O <=> Tetrahydrofolate + L-Serine (R00945, EC 2.1.2.1). Catalysed by glycine hydroxymethyltransferase: glyA (MARA_54190).
Step 2: 5,10-Methylenetetrahydrofolate <=> 5,10-Methenyltetrahydrofolate. 5,10-Methylenetetrahydrofolate + NADP+ <=> 5,10-Methenyltetrahydrofolate + NADPH (R01220, EC 1.5.1.5). Catalysed by methylenetetrahydrofolate dehydrogenase (NADP+) / methenyltetrahydrofolate cyclohydrolase: folD (MARA_26160).
Step 3: 5,10-Methenyltetrahydrofolate <=> 10-Formyltetrahydrofolate. 5,10-Methenyltetrahydrofolate + H2O <=> 10-Formyltetrahydrofolate + H+ (R01655, EC 3.5.4.9). Catalysed by methylenetetrahydrofolate dehydrogenase (NADP+) / methenyltetrahydrofolate cyclohydrolase: folD.
Step 4: 10-Formyltetrahydrofolate <=> Tetrahydrofolate. Reaction R00943. No gene is listed for this step.

Further reactions:
* L-Cystathionine => L-Cysteine. L-Cystathionine + H2O <=> L-Cysteine + Ammonia + 2-Oxobutanoate (R01001, EC 4.4.1.1). Catalysed by cystathionine gamma-lyase: MARA_19250.
* Tetrahydrofolate + N,N-Dimethylglycine => 5,10-Methylenetetrahydrofolate + Sarcosine. N,N-Dimethylglycine + Tetrahydrofolate + Oxygen <=> Sarcosine + 5,10-Methylenetetrahydrofolate + Hydrogen peroxide (R01564, EC 1.5.3.10). Catalysed by dimethylglycine oxidase: MARA_42230.
* 5-Methyltetrahydrofolate <=> Tetrahydrofolate. 5-Methyltetrahydrofolate + L-Homocysteine <=> Tetrahydrofolate + L-Methionine (R00946, EC 2.1.1.13). Catalysed by 5-methyltetrahydrofolate--homocysteine methyltransferase: MARA_05850.
* Tetrahydrofolate <=> 5,10-Methylenetetrahydrofolate. [Protein]-S8-aminomethyldihydrolipoyllysine + Tetrahydrofolate <=> Dihydrolipoylprotein + 5,10-Methylenetetrahydrofolate + Ammonia (R04125, EC 2.1.2.10). Catalysed by glycine cleavage system T protein (aminomethyltransferase): gcvT (MARA_04870).
* 5,10-Methylenetetrahydrofolate <=> Dihydrofolate. dUMP + 5,10-Methylenetetrahydrofolate <=> Dihydrofolate + dTMP (R02101, EC 2.1.1.45). Catalysed by thymidylate synthase: thyA (MARA_17040).
* Dihydrofolate <=> Tetrahydrofolate. Tetrahydrofolate + NAD+ <=> Dihydrofolate + NADH + H+ (R00936, EC 1.5.1.3). Catalysed by dihydrofolate reductase: folA (MARA_17030).
* Dihydrofolate <=> Tetrahydrofolate. Tetrahydrofolate + NADP+ <=> Dihydrofolate + NADPH + H+ (R00939, EC 1.5.1.3). Catalysed by dihydrofolate reductase: folA.
* 5,10-Methenyltetrahydrofolate => Folinic acid. Folinic acid <=> 5,10-Methenyltetrahydrofolate + H2O (R02300, EC 2.1.2.10). Catalysed by glycine cleavage system T protein (aminomethyltransferase): gcvT.
* Folinic acid => 5,10-Methenyltetrahydrofolate. ATP + Folinic acid + H+ <=> ADP + Orthophosphate + 5,10-Methenyltetrahydrofolate (R02301, EC 6.3.3.2). Catalysed by 5-formyltetrahydrofolate cyclo-ligase: MARA_52010.
* 5,10-Methenyltetrahydrofolate => Tetrahydrofolate. 5'-Phosphoribosylglycinamide + 5,10-Methenyltetrahydrofolate + H2O <=> 5'-Phosphoribosyl-N-formylglycinamide + Tetrahydrofolate (R04326, EC 2.1.2.2). Catalysed by phosphoribosylglycinamide formyltransferase 1: purN (MARA_51780).
* 10-Formyltetrahydrofolate <=> Tetrahydrofolate. 10-Formyltetrahydrofolate + 5'-Phosphoribosylglycinamide <=> Tetrahydrofolate + 5'-Phosphoribosyl-N-formylglycinamide (R04325, EC 2.1.2.2). Catalysed by phosphoribosylglycinamide formyltransferase 1: purN.
* 10-Formyltetrahydrofolate <=> Tetrahydrofolate. 10-Formyltetrahydrofolate + 1-(5'-Phosphoribosyl)-5-amino-4-imidazolecarboxamide <=> Tetrahydrofolate + 1-(5'-Phosphoribosyl)-5-formamido-4-imidazolecarboxamide (R04560, EC 2.1.2.3). Catalysed by phosphoribosylaminoimidazolecarboxamide formyltransferase / IMP cyclohydrolase: purH (MARA_51790).
* Folate => Tetrahydrofolate. Tetrahydrofolate + 2 NAD+ <=> Folate + 2 NADH + 2 H+ (R00937, EC 1.5.1.3). Catalysed by dihydrofolate reductase: folA.
* Folate => Tetrahydrofolate. Tetrahydrofolate + 2 NADP+ <=> Folate + 2 NADPH + 2 H+ (R00940, EC 1.5.1.3). Catalysed by dihydrofolate reductase: folA.
* Folate <=> Dihydrofolate. Dihydrofolate + NAD+ <=> Folate + NADH + H+ (R02235, EC 1.5.1.3). Catalysed by dihydrofolate reductase: folA.
* Folate <=> Dihydrofolate. Dihydrofolate + NADP+ <=> Folate + NADPH + H+ (R02236, EC 1.5.1.3). Catalysed by dihydrofolate reductase: folA.

Other genes on the map:
* gcvP (MARA_09970): glycine dehydrogenase (decarboxylating) [K00281; EC 1.4.4.2]
* lpdA (MARA_31710): dihydrolipoyl dehydrogenase [K00382; EC 1.8.1.4]
* gcvH (MARA_10020): glycine cleavage system H protein [K02437]

Modules complete in this genome:
* Tetrahydrofolate biosynthesis, GTP => THF (M00126)
* Methionine degradation (M00035)
* Cysteine biosynthesis, homocysteine + serine => cysteine (M00338)
* Betaine biosynthesis, choline => betaine (M00555)
* Glycine cleavage system (M00621)
